Molybdopterin biosynthesis in Lasius niger

Class: Cofactor biosynthesis. Proteins placed by automatic annotation (unreviewed entries).

Member: molybdopterin synthase (EC 2.8.1.12). Genes: Mocs2 (RF55_11244, A0A0J7KFG4)
  2 [molybdopterin-synthase sulfur-carrier protein]-C-terminal-Gly-aminoethanethioate + cyclic pyranopterin phosphate + H2O = molybdopterin + 2 [molybdopterin-synthase sulfur-carrier protein]-C-terminal Gly-Gly + 2 H(+) [RHEA:26333]
Member: molybdopterin molybdotransferase (EC 2.10.1.1); molybdopterin adenylyltransferase (EC 2.7.7.75). Genes: RF55_10074 (A0A0J7KJ10), RF55_9083 (A0A0J7KLE8), RF55_1616 (A0A0J7L510), RF55_10050 (A0A0J7NCB5)
  adenylyl-molybdopterin + molybdate = Mo-molybdopterin + AMP + H(+) [RHEA:35047]
  molybdopterin + ATP + H(+) = adenylyl-molybdopterin + diphosphate [RHEA:31331]
Member: cyclic pyranopterin monophosphate synthase (EC 4.6.1.17); GTP 3',8-cyclase (EC 4.1.99.22). Genes: RF55_4089 (A0A0J7NTD2)
  (8S)-3',8-cyclo-7,8-dihydroguanosine 5'-triphosphate = cyclic pyranopterin phosphate + diphosphate [RHEA:49580]
  GTP + AH2 + S-adenosyl-L-methionine = (8S)-3',8-cyclo-7,8-dihydroguanosine 5'-triphosphate + 5'-deoxyadenosine + L-methionine + A + H(+) [RHEA:49576]
